Lipoprotein biosynthesis (N-acyl transfer) in Chryseobacterium oncorhynchi

Class: Protein modification. Proteins placed by automatic annotation (unreviewed entries).

Member: apolipoprotein N-acyltransferase (EC 2.3.1.269). Genes: lnt (C1638_013745, A0A316WVH6)
  N-terminal S-1,2-diacyl-sn-glyceryl-L-cysteinyl-[lipoprotein] + a glycerophospholipid = N-acyl-S-1,2-diacyl-sn-glyceryl-L-cysteinyl-[lipoprotein] + a 2-acyl-sn-glycero-3-phospholipid + H(+) [RHEA:48228]
